MapMan bin: Nucleotide metabolism > purines > catabolism > NSH1-NSH2 nucleoside hydrolase heterodimer > component NSH2
Species: Eragrostis curvula
Database: MapMan bin assignment (PLAZA 5.0)
Identifier: 6.1.5.3.2
Parent bin: Nucleotide metabolism > purines > catabolism > NSH1-NSH2 nucleoside hydrolase heterodimer

Genes assigned to this bin (4):
EJB05_32059, EJB05_32063, EJB05_50099, EJB05_50102
